Organism: Rheinheimera salexigens. Proteins placed by automatic annotation (unreviewed entries).

Sub-pathway: glycine from L-serine
Step 1 of 1: glycine hydroxymethyltransferase (EC 2.1.2.1). Genes: glyA (BI198_06775, A0A1E7Q529)
  (6R)-5,10-methylene-5,6,7,8-tetrahydrofolate + glycine + H2O = (6S)-5,6,7,8-tetrahydrofolate + L-serine [RHEA:15481]

Pathway: glycine biosynthesis (amino-acid biosynthesis) in Rheinheimera salexigens.
